Lysine metabolism in Vibrio cholerae A1552
Subsystem of AGORA2 Vibrio cholerae A1552, a genome-scale metabolic model of Vibrio cholerae A1552, version 2.01. It holds 8 reactions and 7 genes.

1. L-2-Amino-6-oxopimelate conversion to 2,3,4,5-Tetrahydrodipicolinate (spontaneous)
   L-2-Amino-6-oxopimelate => Water + proton + 2,3,4,5-Tetrahydrodipicolinate  (cytosol)

2. tetrahydrodipicolinate succinylase, EC 2.3.1.117
   Water + Succinyl-CoA + 2,3,4,5-Tetrahydrodipicolinate => Coenzyme A + N-Succinyl-2-L-amino-6-oxoheptanedioate  (cytosol)
   Genes: C1H56_RS10595

3. succinyldiaminopimelate transaminase, EC 2.6.1.17
   2-Oxoglutarate + N-Succinyl-LL-2,6-diaminoheptanedioate <=> L-glutamate + N-Succinyl-2-L-amino-6-oxoheptanedioate  (cytosol)
   Genes: C1H56_RS12040

4. succinyl-diaminopimelate desuccinylase, EC 3.5.1.18
   Water + N-Succinyl-LL-2,6-diaminoheptanedioate => LL-2,6-Diaminoheptanedioate + Succinate  (cytosol)
   Genes: C1H56_RS09725

5. diaminopimelate epimerase, EC 5.1.1.7
   LL-2,6-Diaminoheptanedioate <=> meso-2,6-Diaminoheptanedioate  (cytosol)
   Genes: C1H56_RS12900

6. diaminopimelate decarboxylase, EC 4.1.1.20
   meso-2,6-Diaminoheptanedioate + proton => Carbon dioxide + L-lysine  (cytosol)
   Genes: C1H56_RS12905

7. Lysine 2,3-aminomutase (EC 5.4.3.2)
   L-lysine <=> (3S)-3,6-Diaminohexanoate  (cytosol)
   Genes: C1H56_RS12240

8. lysine decarboxylase, EC 4.1.1.18
   proton + L-lysine => 1,5-Diaminopentane + Carbon dioxide  (cytosol)
   Genes: C1H56_RS13395